A KEGG organism pathway
Organism: Hyphomicrobium sp. MC1 (Prokaryotes > Bacteria > Alphaproteobacteria > Hyphomicrobium)
Derived from the reference map by orthology, which does not show that the pathway is active here.

[Reaction sequence 1]
Step 1: D-Glyceraldehyde 3-phosphate + Pyruvate <=> 1-Deoxy-D-xylulose 5-phosphate. Pyruvate + D-Glyceraldehyde 3-phosphate <=> 1-Deoxy-D-xylulose 5-phosphate + CO2 (R05636, EC 2.2.1.7). Catalysed by 1-deoxy-D-xylulose-5-phosphate synthase: dxs (HYPMC_2954), dxs (HYPMC_3761).
Step 2: 1-Deoxy-D-xylulose 5-phosphate => 2-C-Methyl-D-erythritol 4-phosphate. 2-C-Methyl-D-erythritol 4-phosphate + NADP+ <=> 1-Deoxy-D-xylulose 5-phosphate + NADPH + H+ (R05688, EC 1.1.1.267). Catalysed by 1-deoxy-D-xylulose-5-phosphate reductoisomerase: dxr (HYPMC_2866).
Step 3: 2-C-Methyl-D-erythritol 4-phosphate => 4-(Cytidine 5'-diphospho)-2-C-methyl-D-erythritol. 2-C-Methyl-D-erythritol 4-phosphate + CTP <=> 4-(Cytidine 5'-diphospho)-2-C-methyl-D-erythritol + Diphosphate (R05633, EC 2.7.7.60). Catalysed by 2-C-methyl-D-erythritol 4-phosphate cytidylyltransferase / 2-C-methyl-D-erythritol 2,4-cyclodiphosphate synthase: ispDF (HYPMC_2077).
Step 4: 4-(Cytidine 5'-diphospho)-2-C-methyl-D-erythritol => 2-Phospho-4-(cytidine 5'-diphospho)-2-C-methyl-D-erythritol. 4-(Cytidine 5'-diphospho)-2-C-methyl-D-erythritol + ATP <=> 2-Phospho-4-(cytidine 5'-diphospho)-2-C-methyl-D-erythritol + ADP (R05634, EC 2.7.1.148). Catalysed by 4-diphosphocytidyl-2-C-methyl-D-erythritol kinase: ispE (HYPMC_4146).
Step 5: 2-Phospho-4-(cytidine 5'-diphospho)-2-C-methyl-D-erythritol => 2-C-Methyl-D-erythritol 2,4-cyclodiphosphate. 2-Phospho-4-(cytidine 5'-diphospho)-2-C-methyl-D-erythritol <=> 2-C-Methyl-D-erythritol 2,4-cyclodiphosphate + CMP (R05637, EC 4.6.1.12). Catalysed by 2-C-methyl-D-erythritol 4-phosphate cytidylyltransferase / 2-C-methyl-D-erythritol 2,4-cyclodiphosphate synthase: ispDF.
Step 6: 2-C-Methyl-D-erythritol 2,4-cyclodiphosphate => 1-Hydroxy-2-methyl-2-butenyl 4-diphosphate. 2-C-Methyl-D-erythritol 2,4-cyclodiphosphate + 2 Reduced ferredoxin <=> 1-Hydroxy-2-methyl-2-butenyl 4-diphosphate + H2O + 2 Oxidized ferredoxin (R08689, EC 1.17.7.1). Catalysed by (E)-4-hydroxy-3-methylbut-2-enyl-diphosphate synthase: ispG (HYPMC_4089). Alternatively: 1-Hydroxy-2-methyl-2-butenyl 4-diphosphate + H2O + Oxidized flavodoxin <=> 2-C-Methyl-D-erythritol 2,4-cyclodiphosphate + Reduced flavodoxin (R10859, EC 1.17.7.3). Catalysed by (E)-4-hydroxy-3-methylbut-2-enyl-diphosphate synthase: ispG.
Step 7: 1-Hydroxy-2-methyl-2-butenyl 4-diphosphate => Isopentenyl diphosphate. 1-Hydroxy-2-methyl-2-butenyl 4-diphosphate + 2 Reduced ferredoxin + 2 H+ <=> Isopentenyl diphosphate + 2 Oxidized ferredoxin + H2O (R05884, EC 1.17.7.4). Catalysed by 4-hydroxy-3-methylbut-2-en-1-yl diphosphate reductase: ispH (HYPMC_4169), ispH (HYPMC_3768).
Step 8: Isopentenyl diphosphate <=> Dimethylallyl diphosphate (R01123, EC 5.3.3.2). Catalysed by isopentenyl-diphosphate Delta-isomerase: idi (HYPMC_2453).

[Reaction sequence 2 (genes listed for only part of it)]
Step 1: Dimethylallyl diphosphate + Isopentenyl diphosphate => Geranyl diphosphate. Dimethylallyl diphosphate + Isopentenyl diphosphate <=> Diphosphate + Geranyl diphosphate (R01658, EC 2.5.1.1). Catalysed by farnesyl diphosphate synthase: ispA (HYPMC_4086).
Step 2: Geranyl diphosphate + Isopentenyl diphosphate => trans,trans-Farnesyl diphosphate. Geranyl diphosphate + Isopentenyl diphosphate <=> Diphosphate + trans,trans-Farnesyl diphosphate (R02003, EC 2.5.1.10). Catalysed by farnesyl diphosphate synthase: ispA.
Step 3: trans,trans-Farnesyl diphosphate + Isopentenyl diphosphate => Geranylgeranyl diphosphate. Reaction R02061. No gene is listed for this step.

[Further reactions]
* Acetyl-CoA <=> Acetoacetyl-CoA. 2 Acetyl-CoA <=> CoA + Acetoacetyl-CoA (R00238, EC 2.3.1.9). Catalysed by acetyl-CoA C-acetyltransferase: HYPMC_2195, phaA (HYPMC_4080), phaA (HYPMC_4284).
* trans-Anhydromevalonate 5-phosphate => Isopentenyl phosphate. trans-Anhydromevalonate 5-phosphate <=> Isopentenyl phosphate + CO2 (R12895, EC 4.1.1.126). Catalysed by flavin prenyltransferase: ubiX (HYPMC_0267), ubiX (HYPMC_3365).
* 1-Hydroxy-2-methyl-2-butenyl 4-diphosphate => Dimethylallyl diphosphate. Dimethylallyl diphosphate + 2 Oxidized ferredoxin + H2O <=> 1-Hydroxy-2-methyl-2-butenyl 4-diphosphate + 2 Reduced ferredoxin + 2 H+ (R08210, EC 1.17.7.4). Catalysed by 4-hydroxy-3-methylbut-2-en-1-yl diphosphate reductase: ispH.
* trans,trans-Farnesyl diphosphate => di-trans,poly-cis-Undecaprenyl diphosphate. trans,trans-Farnesyl diphosphate + 8 Isopentenyl diphosphate <=> di-trans,poly-cis-Undecaprenyl diphosphate + 8 Diphosphate (R06447, EC 2.5.1.31). Catalysed by undecaprenyl diphosphate synthase: uppS (HYPMC_2868).
* trans,trans-Farnesyl diphosphate => all-trans-Octaprenyl diphosphate. trans,trans-Farnesyl diphosphate + 5 Isopentenyl diphosphate <=> all-trans-Octaprenyl diphosphate + 5 Diphosphate (R09248, EC 2.5.1.90). Catalysed by octaprenyl-diphosphate synthase: ispB (HYPMC_4145).

The pathway described above: Terpenoid backbone biosynthesis - Hyphomicrobium sp. MC1
KEGG pathway hmc00900
Class: Metabolism > Metabolism of terpenoids and polyketides

[Modules complete in this genome]
* C10-C20 isoprenoid biosynthesis, bacteria (M00364)
* C5 isoprenoid biosynthesis, non-mevalonate pathway (M00096)
